Organism: Cicer arietinum
Source: PlantRegMap
Method: promoter motif matches that lie in conserved elements or pass the FunTFBS conservation filter

Targets with a functional binding site (FunTFBS) (12):
LOC101491257 LOC101493953 LOC101495498 LOC101498530 LOC101502205 LOC101502405 LOC101503752 LOC101511551 LOC101512399 LOC101515317 LOC101515397 rps8

Targets with a motif in a conserved element (37):
LOC101489326 LOC101490640 LOC101490877 LOC101492070 LOC101493178 LOC101493759 LOC101494880 LOC101495539 LOC101495576 LOC101497037 LOC101498148 LOC101499173 LOC101499595 LOC101500907 LOC101502228 LOC101502949 LOC101505476 LOC101505984 LOC101506058 LOC101506373 LOC101506805 LOC101509079 LOC101509750 LOC101510228 LOC101510522
LOC101510949 LOC101511116 LOC101511454 LOC101511534 LOC101512004 LOC101512093 LOC101512319 LOC101512518 LOC101513880 LOC101515004 LOC105852012 rpl16

Regulon: LOC101500047 targets
Product: myb family transcription factor EFM
